Organism: Streptomyces actuosus. Proteins placed by automatic annotation (unreviewed entries).

Sub-pathway: pyridoxal 5'-phosphate from pyridoxine 5'-phosphate
Step 1 of 1: pyridoxal 5'-phosphate synthase (EC 1.4.3.5). Genes: pdxH (DMT42_17330, A0A2U9PCZ1)
  pyridoxine 5'-phosphate + O2 = pyridoxal 5'-phosphate + H2O2 [RHEA:15149]
  pyridoxamine 5'-phosphate + O2 + H2O = pyridoxal 5'-phosphate + H2O2 + NH4(+) [RHEA:15817]

Pathway: pyridoxal 5'-phosphate salvage (cofactor metabolism) in Streptomyces actuosus.
